Phosphatidylethanolamine biosynthesis in Desmodus rotundus

Class: Phospholipid metabolism. Proteins placed by automatic annotation (unreviewed entries).

Sub-pathway: phosphatidylethanolamine from CDP-diacylglycerol
Step 2 of 2: phosphatidylserine decarboxylase (EC 4.1.1.65). Genes: PISD (K9IXN0)
  a 1,2-diacyl-sn-glycero-3-phospho-L-serine + H(+) = a 1,2-diacyl-sn-glycero-3-phosphoethanolamine + CO2 [RHEA:20828]

Sub-pathway: phosphatidylethanolamine from ethanolamine
Step 2 of 3: ethanolamine-phosphate cytidylyltransferase (EC 2.7.7.14). Genes: K9IJI6
  phosphoethanolamine + CTP + H(+) = CDP-ethanolamine + diphosphate [RHEA:24592]
